# Ubiquinone and other terpenoid-quinone biosynthesis - Picrophilus oshimae
KEGG pathway pto00130
Organism: Picrophilus oshimae (Prokaryotes > Archaea > Thermoplasmatota > Picrophilus)
Genes are placed on KEGG's reference pathway by orthology. The organism may not use every step.
Class: Metabolism > Metabolism of cofactors and vitamins

Ubiquinone (UQ), also called coenzyme Q, and plastoquinone (PQ) are electron carriers in oxidative phosphorylation and photosynthesis, respectively. The quinoid nucleus of ubiquinone is derived from the shikimate pathway; 4-hydroxybenzoate is directly formed from chorismate in bacteria, while it can be formed from either chorismate or tyrosine in yeast. The following biosynthesis of terpenoid moiety involves reactions of prenylation, decarboxylation, and three hydroxylations alternating with three methylations. The order of these reactions are somewhat different between bacteria and yeast. Phylloquinone (vitamin K1), menaquinone (vitamin K2), and tocopherol (vitamin E) are fat-soluble vitamins. Phylloquinone is a compound present in all photosynthetic plants serving as a cofactor for photosystem I-mediated electron transport. Menaquinone is an obligatory component of the electron-transfer pathway in bacteria.

Reactions:
* (1R,6R)-6-Hydroxy-2-succinylcyclohexa-2,4-diene-1-carboxylate => 2-Succinylbenzoate. 2-Succinylbenzoate + H2O <=> (1R,6R)-6-Hydroxy-2-succinylcyclohexa-2,4-diene-1-carboxylate (R04031, EC 4.2.1.113). Catalysed by o-succinylbenzoate synthase: PTO0116.
* 4-Hydroxybenzoate + all-trans-Polyprenyl diphosphate => 4-Hydroxy-3-polyprenylbenzoate. all-trans-Polyprenyl diphosphate + 4-Hydroxybenzoate <=> 4-Hydroxy-3-polyprenylbenzoate + Diphosphate (R05000, EC 2.5.1.39). Catalysed by 4-hydroxybenzoate polyprenyltransferase: PTO0572, PTO0932.
* 1,4-Dihydroxy-2-naphthoate + all-trans-Polyprenyl diphosphate => Demethylmenaquinol. all-trans-Polyprenyl diphosphate + 1,4-Dihydroxy-2-naphthoate <=> Demethylmenaquinol + Diphosphate + CO2 (R10757, EC 2.5.1.74). Catalysed by 1,4-dihydroxy-2-naphthoate polyprenyltransferase: PTO0137, PTO0136.
* 4-Hydroxy-3-polyprenylbenzoate => 2-Polyprenylphenol. 2-Polyprenylphenol + CO2 <=> 4-Hydroxy-3-polyprenylbenzoate (R04985, EC 4.1.1.98). Catalysed by 4-hydroxy-3-polyprenylbenzoate decarboxylase: PTO0165; flavin prenyltransferase: PTO0191.
* 3-(4-Hydroxyphenyl)pyruvate => Homogentisate. 3-(4-Hydroxyphenyl)pyruvate + Oxygen <=> Homogentisate + CO2 (R02521, EC 1.13.11.27). Catalysed by 4-hydroxyphenylpyruvate dioxygenase: PTO1369.
